Fam210a
Organism: Rattus norvegicus (translated from human by orthology)
Identifier: Q5XIJ4
Protein name: Mitochondrial inner membrane scaffold 1

Regulation collected from pathway and interaction resources:
1. A6HC66 regulates transcription of Fam210a [ARACNe-GTEx, HOCOMOCO, HTRIdb, PAZAR, DoRothEA confidence B; PMID 19828020]